EMBL GEMs Solemya elarraichensis gill symbiont: Transport
Organism: Solemya elarraichensis gill symbiont
30 reactions and 27 genes.
The model file names no subsystems; reactions are grouped by the subsystem or pathway that their identifiers have in BiGG, VMH, KEGG or MetaCyc, so a group may be only a fragment of its pathway.

1. Citrate transport in via Ni complex
   Citrate [extracellular space] + H+ [extracellular space] + Nickel [extracellular space] → Citrate [cytosol] + H+ [cytosol] + Nickel [cytosol]

2. Copper export via ATPase, EC 3.6.3.4
   ATP [cytosol] + Cu2+ [cytosol] + H2O [cytosol] → ADP [cytosol] + H+ [cytosol] + Phosphate [cytosol] + Cu2+ [extracellular space]
   Genes: WP_078488052.1

3. Cys Gly transport in via symport
   Cys-Gly [extracellular space] + H+ [extracellular space] → Cys-Gly [cytosol] + H+ [cytosol]

4. Dodecanoate transport via proton symport
   Dodecanoate (n-C12:0) [periplasm] + H+ [periplasm] → Dodecanoate (n-C12:0) [cytosol] + H+ [cytosol]

5. D-serine transport via proton symport
   H+ [extracellular space] + D-Serine [extracellular space] ⇌ H+ [cytosol] + D-Serine [cytosol]

6. Iron (II) transport via ABC system
   ATP [cytosol] + H2O [cytosol] + Fe2+ [extracellular space] → ADP [cytosol] + Fe2+ [cytosol] + H+ [cytosol] + Phosphate [cytosol]
   Genes: WP_078485768.1

7. D-fructose transport via PEP:Pyr PTS
   Phosphoenolpyruvate [cytosol] + D-Fructose [extracellular space] → D-Fructose 1-phosphate [cytosol] + Pyruvate [cytosol]
   Genes: WP_078486577.1 or (WP_078486570.1 and WP_078486572.1 and WP_078486577.1)

8. D galactose transport in via proton symport
   D-Galactose [extracellular space] + H+ [extracellular space] → D-Galactose [cytosol] + H+ [cytosol]

9. Glycine transport via ABC system
   ATP [cytosol] + H2O [cytosol] + Glycine [periplasm] → ADP [cytosol] + Glycine [cytosol] + H+ [cytosol] + Phosphate [cytosol]
   Genes: WP_078485774.1 and WP_078485775.1 and WP_078485776.1 and WP_078485789.1

10. Glycerol-3-phosphate : phosphate antiporter
   Phosphate [cytosol] + Glycerol 3-phosphate [extracellular space] → Glycerol 3-phosphate [cytosol] + Phosphate [extracellular space]

11. Hexadecanoate transport via proton symport
   H+ [periplasm] + Hexadecanoate (n-C16:0) [periplasm] → H+ [cytosol] + Hexadecanoate (n-C16:0) [cytosol]
   Genes: WP_078486095.1

12. Ydroxyphenylacetate transport in via proton symporter
   H+ [extracellular space] + 4-Hydroxyphenylacetate [extracellular space] ⇌ H+ [cytosol] + 4-Hydroxyphenylacetate [cytosol]

13. Indoleacetaldehyde transport  extracellular
   Indole 3 acetaldehyde [cytosol] ⇌ Indole 3 acetaldehyde [extracellular space]

14. L lysine transport out via proton antiport reversible
   L-Lysine [cytosol] + H+ [extracellular space] → H+ [cytosol] + L-Lysine [extracellular space]
   Genes: WP_078488147.1

15. Maltose transport via ABC system, EC 3.6.3.19
   ATP [cytosol] + H2O [cytosol] + Maltose [extracellular space] → ADP [cytosol] + H+ [cytosol] + Maltose [cytosol] + Phosphate [cytosol]

16. Magnesium transport in/out via permease (no H+)
   Magnesium [extracellular space] → Magnesium [cytosol]
   Genes: WP_078486569.1

17. Ammonia ireversible transport (periplasm)
   H+ [periplasm] + Ammonium [periplasm] → H+ [cytosol] + Ammonium [cytosol]
   Genes: WP_078487198.1

18. Nitrate transport in via proton symport
   H+ [extracellular space] + Nitrate [extracellular space] → H+ [cytosol] + Nitrate [cytosol]

19. Octadecanoate transport via proton symport
   H+ [periplasm] + Octadecanoate (n-C18:0) [periplasm] → H+ [cytosol] + Octadecanoate (n-C18:0) [cytosol]
   Genes: WP_078487361.1

20. Octadecenoate transport via proton symport
   H+ [periplasm] + Octadecenoate (n-C18:1) [periplasm] → H+ [cytosol] + Octadecenoate (n-C18:1) [cytosol]
   Genes: WP_078487361.1

21. Phosphate transport via ABC system, EC 3.6.3.27
   ATP [cytosol] + H2O [cytosol] + Phosphate [extracellular space] → ADP [cytosol] + H+ [cytosol] + 2 Phosphate [cytosol]
   Genes: WP_078486013.1 or (WP_078486013.1 and WP_078487607.1 and WP_078487608.1 and WP_078487610.1)

22. Phosphate transport in/out via three Na+ symporter
   3 Sodium [extracellular space] + Phosphate [extracellular space] → 3 Sodium [cytosol] + Phosphate [cytosol]
   Genes: WP_078485818.1 or WP_078487823.1

23. Ferredoxin:NAD oxidoreductase ( 2 protons traslocation)
   3 H+ [cytosol] + NAD+ [cytosol] + Ferredoxin (reduced form 4:2) [cytosol] → NADH [cytosol] + 2 H+ [extracellular space] + Ferredoxin (oxidized form 4:2) [cytosol]
   Genes: WP_078486825.1 and WP_078486827.1 and WP_078486832.1 and WP_078486834.1 and WP_078488113.1 and WP_078488116.1

24. Sulfate transport in via proton symport
   H+ [extracellular space] + Sulfate [extracellular space] → H+ [cytosol] + Sulfate [cytosol]
   Genes: WP_078488071.1

25. Sulfur diffusion
   Sulfur [extracellular space] ⇌ Sulfur [cytosol]
   Genes: none (spontaneous)

26. Sulfate transport via ABC system, EC 3.6.3.25
   ATP [cytosol] + H2O [cytosol] + Sulfate [extracellular space] → ADP [cytosol] + H+ [cytosol] + Phosphate [cytosol] + Sulfate [cytosol]
   Genes: WP_078488071.1

27. L tryptophan reversible transport via proton symport
   H+ [extracellular space] + L-Tryptophan [extracellular space] ⇌ H+ [cytosol] + L-Tryptophan [cytosol]

28. Thiosulfate transport via ABC system, EC 3.6.3.25
   ATP [cytosol] + H2O [cytosol] + Thiosulfate [extracellular space] → ADP [cytosol] + H+ [cytosol] + Phosphate [cytosol] + Thiosulfate [cytosol]
   Genes: WP_078488071.1

29. Tetradecanoate transport via proton symport
   H+ [periplasm] + Tetradecanoate (n-C14:0) [periplasm] → H+ [cytosol] + Tetradecanoate (n-C14:0) [cytosol]

30. UMP transport in via proton symport
   H+ [extracellular space] + UMP [extracellular space] ⇌ H+ [cytosol] + UMP [cytosol]